AGORA2 Klebsiella michiganensis M1: Ascorbate and aldarate metabolism
Organism: Klebsiella michiganensis M1
6 reactions and 4 genes.
Reactions are grouped by the subsystem they have in other AGORA2 strains.

- L-ascorbate-6-phosphate + H2O -> 3-keto-L-gulonate-6-phosphate + H+ in the cytoplasm. L-ascorbate 6-phosphate lactonase (EC 3.1.1.-), encoded by Klebsiella_michiganensis_M1__.RAST.CDS.1544.
- D-Galactarate -> 5-Dehydro-4-deoxy-D-glucarate + H2O in the cytoplasm. galactarate dehydratase (EC 4.2.1.42), encoded by Klebsiella_michiganensis_M1__.RAST.CDS.422.
- 5-Dehydro-4-deoxy-D-glucarate -> 2-Hydroxy-3-oxopropanoate + Pyruvate in the cytoplasm. 5-dehydro-4-deoxyglucarate aldolase (EC 4.1.2.20), encoded by Klebsiella_michiganensis_M1__.RAST.CDS.420.
- 2-Hydroxy-3-oxopropanoate + Pyruvate <-> 2-Dehydro-3-deoxy-D-glucarate in the cytoplasm. 2-dehydro-3-deoxyglucarate aldolase (EC 4.1.2.20), encoded by Klebsiella_michiganensis_M1__.RAST.CDS.420.
- D-glucarate(2-) -> 5-Dehydro-4-deoxy-D-glucarate + H2O in the cytoplasm. glucarate dehydratase (EC 4.2.1.40), encoded by Klebsiella_michiganensis_M1__.RAST.CDS.5595.
- D-glucarate(2-) -> 2-Dehydro-3-deoxy-D-glucarate + H2O in the cytoplasm. D-glucarate hydro-lyase (EC 4.2.1.40), encoded by Klebsiella_michiganensis_M1__.RAST.CDS.5595.